Isopentenyl diphosphate biosynthesis via DXP pathway in Plasmodium gallinaceum

Class: Isoprenoid biosynthesis. Proteins placed by automatic annotation (unreviewed entries).

Sub-pathway: isopentenyl diphosphate from 1-deoxy-D-xylulose 5-phosphate
Step 1 of 6: 1-deoxy-D-xylulose-5-phosphate reductoisomerase (EC 1.1.1.267). Genes: DXR (PGAL8A_00226700, A0A1J1GU78)
  2-C-methyl-D-erythritol 4-phosphate + NADP(+) = 1-deoxy-D-xylulose 5-phosphate + NADPH + H(+) [RHEA:13717]
Step 4 of 6: 2-C-methyl-D-erythritol 2,4-cyclodiphosphate synthase (EC 4.6.1.12). Genes: IspF (PGAL8A_00015700, A0A1J1GSI0)
  4-CDP-2-C-methyl-D-erythritol 2-phosphate = 2-C-methyl-D-erythritol 2,4-cyclic diphosphate + CMP [RHEA:23864]
